Organism: Desulforamulus putei DSM 12395. Proteins placed by automatic annotation (unreviewed entries).

Sub-pathway: XMP from xanthine
Step 1 of 1: xanthine phosphoribosyltransferase (EC 2.4.2.22). Genes: xpt (SAMN02745133_01293, A0A1M4WXS6)
  XMP + diphosphate = xanthine + 5-phospho-alpha-D-ribose 1-diphosphate [RHEA:10800]

Pathway: XMP biosynthesis via salvage pathway (purine metabolism) in Desulforamulus putei DSM 12395.
